MapMan bin: Chromatin organisation > histone chaperone activities
Species: Solanum tuberosum
Database: MapMan bin assignment (PLAZA 5.0)
Identifier: 12.2
Parent bin: Chromatin organisation
Child terms with annotated genes: Chromatin organisation > histone chaperone activities > CAF1 histone chaperone complex (5); Chromatin organisation > histone chaperone activities > FACT histone chaperone complex (5); Chromatin organisation > histone chaperone activities > HIRA histone chaperone complex (1); Chromatin organisation > histone chaperone activities > histone chaperone (ASF1) (3); Chromatin organisation > histone chaperone activities > histone chaperone (NASP) (1); Chromatin organisation > histone chaperone activities > histone chaperone (NAP) (5); Chromatin organisation > histone chaperone activities > histone chaperone (NRP) (5)

Chromatin organisation > histone chaperone activities > CAF1 histone chaperone complex (5):
- LOC102605655 (chromatin assembly factor 1 subunit FAS1)
- LOC102593580 (WD-40 repeat-containing protein MSI1)
- PGSC0003DMG400002498
- LOC102599978 (WD-40 repeat-containing protein MSI2-like)
- LOC102582645 (chromatin assembly factor 1 subunit FAS2)

Chromatin organisation > histone chaperone activities > FACT histone chaperone complex (5):
LOC102593838, LOC102589701, LOC102588201, LOC102594303, LOC102589152

Chromatin organisation > histone chaperone activities > HIRA histone chaperone complex (1):
LOC102602385

Chromatin organisation > histone chaperone activities > histone chaperone (ASF1) (3):
LOC102600796, LOC102604221, LOC102599244

Chromatin organisation > histone chaperone activities > histone chaperone (NASP) (1):
- LOC102603212 (NASP-related protein sim3)

Chromatin organisation > histone chaperone activities > histone chaperone (NAP) (5):
LOC102581934, LOC102587956, LOC102591576, LOC102602088, PGSC0003DMG401008204

Chromatin organisation > histone chaperone activities > histone chaperone (NRP) (5):
- LOC102586972 (NAP1-related protein 2)
- LOC102603143 (NAP1-related protein 2)
- PGSC0003DMG400006933
- PGSC0003DMG400014535
- PGSC0003DMG400021925
